Biotin metabolism - Pseudopodoces humilis (Tibetan ground-tit)
KEGG pathway phi00780
Organism: Pseudopodoces humilis (Tibetan ground-tit) (Eukaryotes > Animals > Birds > Passeriformes)
The steps and any description are KEGG's general ones. This genome's genes are matched to them by orthology.
Class: Metabolism > Metabolism of cofactors and vitamins

Biotin (vitamin H or vitamin B7) is the essential cofactor of biotin-dependent carboxylases, such as pyruvate carboxylase and acetyl-CoA carboxylase. Mammals cannot synthesize biotin, while in bacteria, fungi, and plants it is synthesized from pimelate thioester through different pathways. In E. coli and many organisms, pimelate thioester is derived from malonyl-ACP. The pathway starts with the methylation to malonyl-ACP methyl ester, followed by the fatty acid chain elongation cycle to form pimeloyl-ACP methyl ester, which is then demethylated to form pimeloyl-ACP. Pimeloyl-ACP is converted to biotin through the final four steps in the biotin bicyclic ring assembly, which are conserved among biotin-producing organisms. In B. subtilis, biotin is derived from pimeloyl-ACP formed by oxidative cleavage of long-chain acyl-ACPs. Some bacteria synthesize biotin from pimeloyl-CoA derived from pimelate. Biotin is covalently attached to biotin-dependent carboxylase by biotin protein ligase, also known as holocarboxylase synthase in mammals, to form an active holocarboxylase. After degradation of the biotinylated carboxylase into biocytin, it is further degraded by biotinidase to release free biotin, which is recycled in holocarboxylase synthesis. Biotin is catabolized by beta-oxidation of the valeric acid side chain or oxidation of sulfur in the heterocyclic ring.

## Reactions
  Malonyl-[acp] methyl ester => 3-Ketoglutaryl-[acp] methyl ester. Malonyl-[acp] methyl ester + Malonyl-[acyl-carrier protein] <=> 3-Ketoglutaryl-[acp] methyl ester + CO2 + Acyl-carrier protein (R10115, EC 2.3.1.179). Catalysed by 3-oxoacyl-[acyl-carrier-protein] synthase II: OXSM (102110951).
  Glutaryl-[acp] methyl ester => 3-Ketopimeloyl-[acp] methyl ester. Glutaryl-[acp] methyl ester + Malonyl-[acyl-carrier protein] <=> 3-Ketopimeloyl-[acp] methyl ester + CO2 + Acyl-carrier protein (R10119, EC 2.3.1.179). Catalysed by 3-oxoacyl-[acyl-carrier-protein] synthase II: OXSM.
  Biotin => Biotinyl-5'-AMP. ATP + Biotin <=> Diphosphate + Biotinyl-5'-AMP (R01074, EC 6.3.4.10, 6.3.4.11, 6.3.4.15, 6.3.4.9). Catalysed by biotin---protein ligase: HLCS (102113505).
  Biotinyl-5'-AMP => Holo-[carboxylase]. Biotinyl-5'-AMP + Apo-[carboxylase] <=> AMP + Holo-[carboxylase] (R05145, EC 6.3.4.10, 6.3.4.11, 6.3.4.15, 6.3.4.9). Catalysed by biotin---protein ligase: HLCS.
  Biocytin => L-Lysine + Biotin. Biocytin + H2O <=> Biotin + L-Lysine (R01077, EC 3.5.1.12). Catalysed by biotinidase: BTD (102104565).
